Organism: Actinoplanes campanulatus. Proteins placed by automatic annotation (unreviewed entries).

Sub-pathway: AMP from ADP
Step 1 of 1: adenylate kinase (EC 2.7.4.3). Genes: adk (FHR83_005107, A0A7W5AK98), adk (FHR83_008245, A0A7W5AQP0)
  AMP + ATP = 2 ADP [RHEA:12973]

Sub-pathway: AMP from adenine
Step 1 of 1: adenine phosphoribosyltransferase (EC 2.4.2.7). Genes: apt (FHR83_000067, A0A7W5AA37)
  AMP + diphosphate = 5-phospho-alpha-D-ribose 1-diphosphate + adenine [RHEA:16609]

Pathway: AMP biosynthesis via salvage pathway (purine metabolism) in Actinoplanes campanulatus.
